MapMan bin: Lipid metabolism > fatty acid biosynthesis > citrate shuttle > MPC pyruvate carrier complex > component MPC2
Species: Actinidia chinensis
Database: MapMan bin assignment (PLAZA 5.0)
Identifier: 5.1.1.5.2
Parent bin: Lipid metabolism > fatty acid biosynthesis > citrate shuttle > MPC pyruvate carrier complex

Genes assigned to this bin (4):
Actinidia32281 Actinidia39266 Actinidia25180 Actinidia02322
